Organism: Brevibacillus brevis NBRC 100599. Proteins placed by automatic annotation (unreviewed entries).

Sub-pathway: FAD from FMN
Step 1 of 1: FAD synthase (EC 2.7.7.2); riboflavin kinase (EC 2.7.1.26). Genes: ribC (BBR47_34280, C0ZF46)
  FMN + ATP + H(+) = FAD + diphosphate [RHEA:17237]
  riboflavin + ATP = FMN + ADP + H(+) [RHEA:14357]

Pathway: FAD biosynthesis (cofactor biosynthesis) in Brevibacillus brevis NBRC 100599.
